MapMan bin: Photosynthesis > photophosphorylation > photosystem II > photosynthetic acclimation
Species: Coffea canephora
Database: MapMan bin assignment (PLAZA 5.0)
Identifier: 1.1.1.5
Parent bin: Photosynthesis > photophosphorylation > photosystem II
Child terms with annotated genes: Photosynthesis > photophosphorylation > photosystem II > photosynthetic acclimation > regulatory phosphorylation (4); Photosynthesis > photophosphorylation > photosystem II > photosynthetic acclimation > regulatory acetylation (1); Photosynthesis > photophosphorylation > photosystem II > photosynthetic acclimation > non-photochemical quenching (NPQ) (9); Photosynthesis > photophosphorylation > photosystem II > photosynthetic acclimation > thylakoid grana stacking (6); Photosynthesis > photophosphorylation > photosystem II > photosynthetic acclimation > acclimation factor activities (6)

Photosynthesis > photophosphorylation > photosystem II > photosynthetic acclimation > regulatory phosphorylation (4):
- Cc01_g14790
- Cc02_g01340
- Cc06_g00310
- Cc11_g10600

Photosynthesis > photophosphorylation > photosystem II > photosynthetic acclimation > regulatory acetylation (1):
- Cc06_g00240

Photosynthesis > photophosphorylation > photosystem II > photosynthetic acclimation > non-photochemical quenching (NPQ) (9):
- Cc01_g05880
- Cc02_g31530
- Cc02_g31610
- Cc02_g35200
- Cc05_g13490
- Cc06_g23670
- Cc07_g06010
- Cc09_g03200
- Cc10_g11890

Photosynthesis > photophosphorylation > photosystem II > photosynthetic acclimation > thylakoid grana stacking (6):
Cc02_g39980 Cc02_g38860 Cc04_g15550 Cc04_g03020 Cc07_g14280 Cc00_g12110

Photosynthesis > photophosphorylation > photosystem II > photosynthetic acclimation > acclimation factor activities (6):
Cc02_g08640, Cc02_g19180, Cc06_g08290, Cc06_g13840, Cc07_g09000, Cc07_g16120
